# Secondary metabolism > betaines > glycinebetaine biosynthesis > choline monooxygenase

Organism: Olea europaea
Source: MapMan bin assignment (PLAZA 5.0)

Genes assigned to this bin (1):
- Oeu035450.1

Identifier: 9.3.1.1
Parent bin: Secondary metabolism > betaines > glycinebetaine biosynthesis
